Tricarboxylic acid cycle in Psychrobacter pasteurii

Class: Carbohydrate metabolism. Proteins placed by automatic annotation (unreviewed entries).

Sub-pathway: isocitrate from oxaloacetate
Step 1 of 2: citrate synthase (unknown stereospecificity) (EC 2.3.3.16); citrate (Si)-synthase (EC 2.3.3.1). Genes: gltA (A1019T_00311, A0A1R4ED21)
  oxaloacetate + acetyl-CoA + H2O = citrate + CoA + H(+) [RHEA:16845]
Step 1 of 2: citrate synthase (unknown stereospecificity) (EC 2.3.3.16); citrate (Si)-synthase (EC 2.3.3.1); 2-methylcitrate synthase (EC 2.3.3.5). Genes: prpC (A1019T_00629, A0A1R4EDU8)
  oxaloacetate + acetyl-CoA + H2O = citrate + CoA + H(+) [RHEA:16845]
  propanoyl-CoA + oxaloacetate + H2O = (2S,3S)-2-methylcitrate + CoA + H(+) [RHEA:23780]
Step 2 of 2: aconitate hydratase (EC 4.2.1.3). Genes: acn (A1019T_00225, A0A1R4ECL1)
  citrate = D-threo-isocitrate [RHEA:10336]
Step 2 of 2: aconitate hydratase (EC 4.2.1.3); 2-methylisocitrate dehydratase (EC 4.2.1.99). Genes: acnB (A1019T_01702, A0A1R4EGV6)
  citrate = D-threo-isocitrate [RHEA:10336]
  (2S,3R)-3-hydroxybutane-1,2,3-tricarboxylate = 2-methyl-cis-aconitate + H2O [RHEA:17941]

Sub-pathway: succinate from succinyl-CoA (ligase route)
Step 1 of 1: succinate--CoA ligase (ADP-forming) (EC 6.2.1.5); succinate--CoA ligase (GDP-forming) (EC 6.2.1.4). Genes: sucC (A1019T_00319, A0A1R4ED30), sucD (A1019T_00320, A0A1R4ED51)
  succinate + ATP + CoA = succinyl-CoA + ADP + phosphate [RHEA:17661]
  GTP + succinate + CoA = succinyl-CoA + GDP + phosphate [RHEA:22120]

Sub-pathway: fumarate from succinate (eukaryal route)
Step 1 of 1: succinate dehydrogenase (EC 1.3.5.1). Genes: sdhA (A1019T_00314, A0A1R4ECX8)
  a quinone + succinate = fumarate + a quinol [RHEA:40523]

Sub-pathway: (S)-malate from fumarate
Step 1 of 1: fumarate hydratase (EC 4.2.1.2). Genes: fumC (A1019T_00735, A0A1R4EE59)
  (S)-malate = fumarate + H2O [RHEA:12460]

Not placed at a step:
Other members. Genes: sdhD (A1019T_00313, A0A1R4ECW5)
